Organism: Zea mays CML52
Source: MaizeGDB_E2P2_CML52 E2P2 pathway table (computationally predicted pathway/genome database)

Reactions in order:
1. selenate + ATP + 2 H+ => adenosine 5'-phosphoselenate + diphosphate (EC 2.7.7.4)
   enzyme: sulfate adenylyltransferase, encoded by Zm00019ab044050, Zm00019ab055290, Zm00019ab086880, Zm00019ab205240, Zm00019ab268110, Zm00019ab446680
2. adenosine 5'-phosphoselenate + 2 glutathione => selenite + AMP + glutathione disulfide + 3 H+ (EC 1.8.4.9)
   enzyme: adenylyl-sulfate reductase (glutathione), encoded by Zm00019ab102860, Zm00019ab131140, Zm00019ab310620
3. selenite + 4 glutathione + 2 H+ => selenodiglutathione + glutathione disulfide + 3 H2O (spontaneous)
4. selenodiglutathione + NADPH + H+ => glutathioselenol + glutathione + NADP+ (EC 1.8.1)
   no enzyme is linked to this step in the database
5. glutathioselenol + NADPH + H+ => hydrogen selenide + glutathione + NADP+ (EC 1.8.1)
   no enzyme is linked to this step in the database

Genes (9): Zm00019ab044050, Zm00019ab055290, Zm00019ab086880, Zm00019ab205240, Zm00019ab268110, Zm00019ab446680, Zm00019ab102860, Zm00019ab131140, Zm00019ab310620

The pathway described above is: selenate reduction

Identifier: PWY-6932
Synonyms: selenium metabolism; selenium assimilation
Pathway class: Selenium Metabolism
Linked pathways: hydrogen sulfide -> L-cysteine biosynthesis I
Evidence in the reference record: computational

Summary (from the reference record of this pathway):
General Background Selenium is an essential micronutrient for animals and humans but has not yet been proven to be an essential micronutrient for land plants [PMID 11683552, 16307305]. There is evidence, however, of Chlamydomonas proteins that contains a selenocysteine residue suggesting that algal species might also require Se0 [PMID 17105189, 12110581]. The health requirement of Se0 for humans and animals can be met by crops and forage plants that contain selenocompounds. Helianthus annuus among the oilseed crops was shown to be a good source for this micronutrient [PMID 15012198]. Despite its importance as a micronutrient, higher concentrations of Se0 are toxic to humans, other animals, and plants largely because transporters and enzymes involved in sulfur and sulfo-compound metabolism can often erroneously substitute Se0 for sulfur and can misincorporate seleno-amino acids into proteins [PMID 21913064, 12753978, 16661781]. In general, plants take up both selenate and selenite from soil. A series of reduction steps converts selenate to selenide / hydrogen selenide and this is assimilated into the seleno-amino acids selenocysteine and selenomethionine [PMID 19309459]. About This Pathway In many plant species the metabolism of selenium appears to mirror the metabolism of sulfur and often uses the same enzymes. Therefore, although this pathway has not been completely elucidated in plants, it has been built based on the comparable reductive sulfur assimilation pathway found in plants [PMID 16307305]. As in the sulfur reduction pathway, the ATP sulfurylase enzyme appears to catalyze the first step in selenium reduction. This claim is supported by the finding that overexpression of an Arabiopsis ATP sulfurylase promotes selenate reduction [PMID 9880353, 15941393]. The second step in the pathway is still being investigated. There is evidence for non-enzymatic conversion of adenosine 5'-phosphoselenate to selenite in vitro [PMID 328009], but selenite reductase activity has been observed in planta and has been measured in a number of selenium hyperaccumulators [PMID 15941393]. The latter part of the pathway is believed to differ from the parallel sulfur pathway. To date, there is no evidence that a sulfite reductase enzyme is needed to catalyze the transformation of selenite to hydrogen selenide in plants. Rather, evidence collected using pea chloroplasts suggests that this reaction can proceed non-enzymatically and uses both glutathione and NADPH as reducing agents. Expected intermediates are glutathioselenol and glutathioselenol. Analyses of the overall reduction of selenate to organic selenium suggest that the first step of selenate reduction is rate-limiting [PMID 9701603]. This pathway is believed to occur in the choloroplast [PMID 12753978].
